# Tyrosine metabolism - Jannaschia ovalis
KEGG pathway jov00350
Organism: Jannaschia ovalis (Prokaryotes > Bacteria > Alphaproteobacteria > Jannaschia)
Genes are placed on KEGG's reference pathway by orthology. The organism may not use every step.
Only part of this genome's gene assignments is listed here.
Class: Metabolism > Amino acid metabolism

[Reactions]
  Homogentisate => 4-Maleylacetoacetate. Homogentisate + Oxygen <=> 4-Maleylacetoacetate (R02519, EC 1.13.11.5). Catalysed by homogentisate 1,2-dioxygenase: hmgA (P8627_00045).
  3,4-Dihydroxyphenylethyleneglycol <=> 3,4-Dihydroxymandelaldehyde. 3,4-Dihydroxyphenylethyleneglycol + NAD+ <=> 3,4-Dihydroxymandelaldehyde + NADH + H+ (R04880, EC 1.1.1.1). Catalysed by S-(hydroxymethyl)glutathione dehydrogenase / alcohol dehydrogenase: P8627_09050.
